Tetrahydrofolate biosynthesis in Balaenoptera acutorostrata

Class: Cofactor biosynthesis. Proteins placed by automatic annotation (unreviewed entries).

Sub-pathway: 5,6,7,8-tetrahydrofolate from 7,8-dihydrofolate
Step 1 of 1: dihydrofolate reductase (EC 1.5.1.3). Genes: DHFR (A0A383ZXH6), LOC114238433 (A0A452CJX8), LOC103014684 (A0A452CKI5)
  (6S)-5,6,7,8-tetrahydrofolate + NADP(+) = 7,8-dihydrofolate + NADPH + H(+) [RHEA:15009]
